Taurine and hypotaurine metabolism - Opisthocomus hoazin (hoatzin)
KEGG pathway oha00430
Organism: Opisthocomus hoazin (hoatzin) (Eukaryotes > Animals > Birds > other Neoaves)
The steps and any description are KEGG's general ones. This genome's genes are matched to them by orthology.
Class: Metabolism > Metabolism of other amino acids

[Reactions]
  L-Cysteine => 3-Sulfino-L-alanine. L-Cysteine + Oxygen <=> 3-Sulfino-L-alanine (R00893, EC 1.13.11.20). Catalysed by cysteine dioxygenase: CDO1 (104337942).
  L-Cysteate => Taurine. L-Cysteate <=> Taurine + CO2 (R01682, EC 4.1.1.15, 4.1.1.29). Catalysed by glutamate decarboxylase: GAD1 (104329038), GAD2 (104339303); sulfinoalanine decarboxylase / aspartate 1-decarboxylase: GADL1 (104332632).
  Taurine => 5-L-Glutamyl-taurine. (5-L-Glutamyl)-peptide + Taurine <=> Peptide + 5-L-Glutamyl-taurine (R01687, EC 2.3.2.2). Catalysed by gamma-glutamyltranspeptidase / glutathione hydrolase: GGT7 (104338499); gamma-glutamyltranspeptidase / glutathione hydrolase / leukotriene-C4 hydrolase: GGT1 (104328216), GGT5 (104328233).
  Taurine => Taurocholate. Choloyl-CoA + Taurine <=> CoA + Taurocholate (R03720, EC 2.3.1.65). Catalysed by bile acid-CoA:amino acid N-acyltransferase: 104328517.
  3-Sulfino-L-alanine => Hypotaurine. 3-Sulfino-L-alanine <=> Hypotaurine + CO2 (R02466, EC 4.1.1.15, 4.1.1.29). Catalysed by glutamate decarboxylase: GAD1, GAD2; sulfinoalanine decarboxylase / aspartate 1-decarboxylase: GADL1.
  Hypotaurine => Taurine. Hypotaurine + NADPH + H+ + Oxygen <=> Taurine + NADP+ + H2O (R12959, EC 1.8.1.-). Catalysed by dimethylaniline monooxygenase (N-oxide forming) / hypotaurine monooxygenase: 104333717, FMO1 (104333752), 104333753, FMO5 (104333764).

[Compounds on the reference map, across all species]
Pyruvate; Acetyl-CoA; L-Glutamate; 2-Oxoglutarate; Acetate; L-Alanine; Acetaldehyde; Sulfite; L-Cysteine; Acetyl phosphate; Taurine; L-Cysteate; Hypotaurine; Sulfoacetaldehyde; 3-Sulfino-L-alanine; Cysteamine; Taurocyamine; N-Phosphotaurocyamine; Taurocholate; 2-Hydroxyethanesulfonate; 5-L-Glutamyl-taurine; Aminoacetaldehyde; Sulfoacetate; Sulfoacetyl-CoA

[Related pathways]
  Cysteine and methionine metabolism; Glutathione metabolism; Pyruvate metabolism; Sulfur metabolism
